UDP-alpha-D-glucuronate biosynthesis in Burkholderia latens

Class: Nucleotide-sugar biosynthesis. Proteins placed by automatic annotation (unreviewed entries).

Sub-pathway: UDP-alpha-D-glucuronate from UDP-alpha-D-glucose
Step 1 of 1: UDP-glucose 6-dehydrogenase (EC 1.1.1.22). Genes: F7R21_07665 (A0A6H9SQX0), F7R21_17540 (A0A6H9T997)
  UDP-alpha-D-glucose + 2 NAD(+) + H2O = UDP-alpha-D-glucuronate + 2 NADH + 3 H(+) [RHEA:23596]
